Pyridoxine 5'-phosphate biosynthesis in Nitratireductor aquibiodomus

Class: Cofactor biosynthesis. Proteins placed by automatic annotation (unreviewed entries).

Sub-pathway: pyridoxine 5'-phosphate from D-erythrose 4-phosphate
Step 4 of 5: 4-hydroxythreonine-4-phosphate dehydrogenase (EC 1.1.1.262). Genes: pdxA (SAMN05216452_3803, A0A1H4NJB5)
  4-(phosphooxy)-L-threonine + NAD(+) = 3-amino-2-oxopropyl phosphate + CO2 + NADH [RHEA:32275]
Step 5 of 5: pyridoxine 5'-phosphate synthase (EC 2.6.99.2). Genes: pdxJ (SAMN05216452_0842, A0A1H4J034)
  3-amino-2-oxopropyl phosphate + 1-deoxy-D-xylulose 5-phosphate = pyridoxine 5'-phosphate + phosphate + 2 H2O + H(+) [RHEA:15265]
